AGORA2 Micrococcus luteus 1058 MLUT: Unassigned
Organism: Micrococcus luteus 1058 MLUT
4 reactions and 5 genes.
Reactions are grouped by the subsystem they have in other AGORA2 strains.

- ATP + H+ + Propionate -> Propinol adenylate + Diphosphate in the cytoplasm. Propanoate:CoA ligase (AMP-forming) irreversible, encoded by Micrococcus_luteus_1058_MLUT__.RAST.CDS.760 or Micrococcus_luteus_1058_MLUT__.RAST.CDS.1817 or Micrococcus_luteus_1058_MLUT__.RAST.CDS.1663 or Micrococcus_luteus_1058_MLUT__.RAST.CDS.458.
- Propinol adenylate + CoA <-> AMP + H+ + Propanoyl-CoA in the cytoplasm. Propinol Adenylate:Coa Ligase (AMP-Forming) Ec:6.2.1.17 Ec:6.2.1.1, encoded by Micrococcus_luteus_1058_MLUT__.RAST.CDS.1817 or Micrococcus_luteus_1058_MLUT__.RAST.CDS.760 or Micrococcus_luteus_1058_MLUT__.RAST.CDS.458 or Micrococcus_luteus_1058_MLUT__.RAST.CDS.1663. MetaNetX MNXR5630.
- Isocitrate + NADP+ <-> oxalatosuccinate(3-) + H+ + NADPH in the cytoplasm. Isocitrate:NADP+ Oxidoreductase (Decarboxylating) Ec:1.1.1.42, encoded by Micrococcus_luteus_1058_MLUT__.RAST.CDS.114. KEGG R01899; MetaNetX MNXR105340.
- oxalatosuccinate(3-) + H+ -> 2-Oxoglutarate + CO2 in the cytoplasm. Oxalosuccinate:NADP+ Oxidoreductase (Decarboxylating) Ec:1.1.1.42, encoded by Micrococcus_luteus_1058_MLUT__.RAST.CDS.114. KEGG R00268; MetaNetX MNXR105305.